MapMan bin: RNA biosynthesis > DNA-binding transcriptional regulation > beta-hairpin exposed by alpha/beta-scaffold structure > WRKY transcription factor activity > regulatory protein *(MKS1)
Species: Solanum tuberosum
Database: MapMan bin assignment (Mercator4 v7, UniTato)
Identifier: 14.5.7.5.8
Parent bin: RNA biosynthesis > DNA-binding transcriptional regulation > beta-hairpin exposed by alpha/beta-scaffold structure > WRKY transcription factor activity

Genes assigned to this bin (5):
- Soltu.DM.03G033880
- Soltu.DM.04G026270
- Soltu.DM.06G017580
- Soltu.DM.06G025040
- Soltu.DM.11G008280
